Antigen activates B Cell Receptor (BCR) leading to generation of second messengers

Organism: Bos taurus
Source: Reactome R-BTA-983695

Inferred computationally, by protein orthology, from the curated human pathway; names of forms and residue numbers follow that pathway's proteins.

Evidence (PubMed): 4589993, 7929028, 9697839, 9341187, 20192804, 6335036, 8163536, 11901194, 10648173, 15509800, 9468499, 18187424, 1550550, 12456653, 18818202, 7538118, 803528, 10770799, 11606584, 15161916, 7688784, 7927516, 20206686, 1376928, 7524079, 1375264, 2011584, 19065780, 1081164, 8580068, 8306975, 11226282, 8918697, 16849466, 7592958, 19249086, 1702903, 15489917, 18596693

Part of: B Cell Activation

Steps, following the curated links (steps without a link are placed after those that make their inputs):

(1) SYK binds the activated BCR
Inputs: Antigen:p-BCR [plasma membrane] + SYK [cytosol]
Outputs: Antigen:p-BCR:SYK [plasma membrane]
Where:
  Antigen:p-BCR = complex of p-BCR, Antigen
  p-BCR = complex of phospho-CD79A, IgD, phospho-CD79B
  phospho-CD79A: with O4'-phospho-L-tyrosine at 188, O4'-phospho-L-tyrosine at 199
  IgD = complex of 2 IgD Heavy Chain, 2 Ghost homologue of Ig Antibody Light Chain
  IgD Heavy Chain = complex of Ig Heavy Chain V Region, G5E513
  Ig Heavy Chain V Region = any of Ig heavy chain V-II region ARH-77 homologue A0A3Q1LKV0, A0A3Q1LKV0
  phospho-CD79B: with O4'-phospho-L-tyrosine at 196, O4'-phospho-L-tyrosine at 207
  Antigen:p-BCR:SYK = complex of Antigen:p-BCR, SYK
Evidence (PubMed): 7538118, 7592958, 8163536, 18818202
Next: step 2

(2) SYK autophosphorylates at the activated BCR
Inputs: 6 ATP [cytosol] + Antigen:p-BCR:SYK [plasma membrane]
Outputs: 6 ADP [cytosol] + Antigen:p-BCR:p-SYK [plasma membrane]
Catalyst: Antigen:p-BCR:p-SYK [plasma membrane], protein tyrosine kinase activity (active unit: p-6Y-SYK) (EC 2.7.10.2)
Inhibited by: PTPN6:p-Y762,807,822-CD22:Antigen:p-BCR [plasma membrane]
Where:
  Antigen:p-BCR:p-SYK = complex of Antigen:p-BCR, p-6Y-SYK
  p-6Y-SYK: with O4'-phospho-L-tyrosine at 348, O4'-phospho-L-tyrosine at 352, O4'-phospho-L-tyrosine at 525, O4'-phospho-L-tyrosine at 526, O4'-phospho-L-tyrosine at 131, O4'-phospho-L-tyrosine at 323
  PTPN6:p-Y762,807,822-CD22:Antigen:p-BCR = complex of PTPN6, p-Y762,807,822-CD22:Antigen:p-BCR
  p-Y762,807,822-CD22:Antigen:p-BCR = complex of Antigen:p-BCR, phospho-CD22
  phospho-CD22: with O4'-phospho-L-tyrosine at 762, O4'-phospho-L-tyrosine at 807, O4'-phospho-L-tyrosine at 822
Evidence (PubMed): 7538118, 18006696, 16849466, 21469132, 18052078, 8163536, 10648173, 18818202
Next: step 3

(3) p-6Y-SYK phosphorylates BLNK (SLP65)
Inputs: BLNK:GRB2:SOS1:CIN85 [cytosol] + 5 ATP [cytosol] + Antigen:p-BCR:p-SYK [plasma membrane]
Outputs: 5 ADP [cytosol] + Antigen:p-BCR:p-SYK:p-BLNK:CIN85:GRB2:SOS1 [plasma membrane]
Catalyst: Antigen:p-BCR:p-SYK [plasma membrane], protein tyrosine kinase activity (active unit: p-6Y-SYK) (EC 2.7.10.2)
Where:
  BLNK:GRB2:SOS1:CIN85 = complex of SOS1, GRB2-1, SH3KBP1, BLNK
  Antigen:p-BCR:p-SYK:p-BLNK:CIN85:GRB2:SOS1 = complex of Antigen:p-BCR:p-SYK, p-BLNK:GRB2:SOS1:CIN85
  p-BLNK:GRB2:SOS1:CIN85 = complex of phospho-BLNK, SH3KBP1, SOS1, GRB2-1
  phospho-BLNK: with O4'-phospho-L-tyrosine at 72, O4'-phospho-L-tyrosine at 84, O4'-phospho-L-tyrosine at 96, O4'-phospho-L-tyrosine at 178, O4'-phospho-L-tyrosine at 189
Evidence (PubMed): 11449366, 11071869, 19372136, 21822214, 9697839, 9705962, 9341187, 11909947, 12456653
Next: step 4

(4) Phosphorylated BLNK (SLP65, in Antigen:p-BCR:p-SYK:p-BLNK:CIN85:GRB2:SOS1) binds BTK, PLCG2, VAV1, NCK1
Inputs: VAV1 [cytosol] + PLCG2 [cytosol] + 2 PIP3 [plasma membrane] + BTK [cytosol] + Antigen:p-BCR:p-SYK:p-BLNK:CIN85:GRB2:SOS1 [plasma membrane] + NCK1 [cytosol]
Outputs: Antigen:p-BCR:p-SYK:p-BLNK:CIN85:GRB2:SOS1:BTK:NCK1:VAV1:PLCG2 [plasma membrane]
Where:
  PIP3 = 1-phosphatidyl-1D-myo-inositol 3,4,5-trisphosphate(7-)
  Antigen:p-BCR:p-SYK:p-BLNK:CIN85:GRB2:SOS1:BTK:NCK1:VAV1:PLCG2 = complex of BTK:PIP3, VAV1, PLCG2:PIP3, Antigen:p-BCR:p-SYK:p-BLNK:CIN85:GRB2:SOS1, NCK1
  BTK:PIP3 = complex of PIP3, BTK
  PLCG2:PIP3 = complex of PLCG2, PIP3
Evidence (PubMed): 11226282, 21822214, 10498607, 9697839, 9705962, 10556826, 12456653

(5) BTK binds BTK inhibitors
Inputs: Antigen:p-BCR:p-SYK:p-BLNK:CIN85:GRB2:SOS1:BTK:NCK1:VAV1:PLCG2 [plasma membrane] + BTK inhibitors [extracellular region]
Outputs: BTK:BTK inhibitors [plasma membrane]
Where:
  BTK inhibitors = any of acalabrutinib, ibrutinib, spebrutinib, tirabrutinib, zanubrutinib
  acalabrutinib = acalabrutinib [Guide to Pharmacology:8912]
  ibrutinib = ibrutinib [Guide to Pharmacology:6912]
  spebrutinib = spebrutinib [Guide to Pharmacology:7837]
  tirabrutinib = tirabrutinib [Guide to Pharmacology:9265]
  zanubrutinib = zanubrutinib [Guide to Pharmacology:9861]
  BTK:BTK inhibitors = complex of Antigen:p-BCR:p-SYK:p-BLNK:CIN85:GRB2:SOS1:BTK:NCK1:VAV1:PLCG2, BTK inhibitors
Evidence (PubMed): 26755518, 31865062, 22180443, 32503877, 26641137

(6) p-CD19:VAV binds PI3K and GRB2
Inputs: GRB2-1 [cytosol] + p-CD19:VAV1 [plasma membrane] + PIK3CD:PIK3R1 [cytosol]
Outputs: CD19 Signalosome [plasma membrane]
Where:
  p-CD19:VAV1 = complex of phospho-CD19, VAV1
  phospho-CD19: with O4'-phospho-L-tyrosine at 348, O4'-phospho-L-tyrosine at 378, O4'-phospho-L-tyrosine at 409, O4'-phospho-L-tyrosine at 439, O4'-phospho-L-tyrosine at 500, O4'-phospho-L-tyrosine at 531
  PIK3CD:PIK3R1 = complex of PIK3R1, PIK3CD
  CD19 Signalosome = complex of PIK3CD:PIK3R1, phospho-CD19, GRB2-1, VAV1
Evidence (PubMed): 15187135, 7691807, 7687428, 7687539, 10706702, 7528218
Next: step 7

(7) CD19 Signalosome phosphorylates PI(4,5)P2 forming PI(3,4,5)P3
Inputs: PIP2
Outputs: PIP3
Compartment: plasma membrane
Catalyst: CD19 Signalosome, 1-phosphatidylinositol-4,5-bisphosphate 3-kinase activity (active unit: PIK3CD:PIK3R1) (EC 2.7.1.153)
Where:
  PIP2 = 1-phosphatidyl-1D-myo-inositol 4,5-bisphosphate(5-)
Evidence (PubMed): 9235916, 18025150, 1372019, 9382888, 11042164
Next: step 9
Leads on, in another pathway, to: PIP3 recruits PDPK1 to the membrane (in VEGFR2 mediated vascular permeability)

(8) BCAP Signalosome phosphorylates PI(4,5)P2 forming PI(3,4,5)P3
Inputs: PIP2
Outputs: PIP3
Compartment: plasma membrane
Catalyst: BCAP Signalosome, 1-phosphatidylinositol-3-kinase activity (active unit: PIK3CD:PIK3R1) (EC 2.7.1.137)
Where:
  BCAP Signalosome = complex of PIK3CD:PIK3R1, phospho-PIK3AP1
  phospho-PIK3AP1: with O4'-phospho-L-tyrosine at 263, O4'-phospho-L-tyrosine at 419, O4'-phospho-L-tyrosine at 444, O4'-phospho-L-tyrosine at 459
Evidence (PubMed): 9235916, 18025150, 1372019
Next: step 9
Leads on, in another pathway, to: PIP3 recruits PDPK1 to the membrane (in VEGFR2 mediated vascular permeability)

(9) PI(3,4,5)P3 (PIP3) binds DAPP1 (BAM32) and DAPP1 is phosphorylated
Inputs: PIP3 [plasma membrane] + ATP [cytosol] + DAPP1 [cytosol]
Outputs: ADP [cytosol] + p-Y139-DAPP1:PIP3 [plasma membrane]
Where:
  p-Y139-DAPP1:PIP3 = complex of PIP3, phospho-DAPP1
  phospho-DAPP1: with O4'-phospho-L-tyrosine at 139
Evidence (PubMed): 10770799, 10880360, 10432293, 10983984
Next: step 10

(10) p-DAPP1 (p-BAM32) binds PLCG2
Inputs: PLCG2 [cytosol] + p-Y139-DAPP1:PIP3 [plasma membrane]
Outputs: p-Y139-DAPP1:PLCG2:PIP3 [plasma membrane]
Where:
  p-Y139-DAPP1:PLCG2:PIP3 = complex of PLCG2, p-Y139-DAPP1:PIP3
Evidence (PubMed): 10770799

(11) STIM1 oligomerizes
Inputs: 2 STIM1:Calcium [endoplasmic reticulum membrane]
Outputs: STIM1 Dimer [endoplasmic reticulum membrane] + 2 Ca2+ [cytosol]
Catalyst: ITPR:I(1,4,5)P3 tetramer [endoplasmic reticulum membrane], ligand-gated calcium channel activity (active unit: Ca-channel (closed))
Where:
  STIM1:Calcium = complex of Ca2+, STIM1
  STIM1 Dimer = complex of 2 STIM1
  ITPR:I(1,4,5)P3 tetramer = complex of 4 IP3, Ca-channel (closed)
  IP3 = 1D-myo-inositol 1,4,5-trisphosphate(6-)
  Ca-channel (closed) = any of ITPR1 tetramer, IP3-gated Ca-channel type 2, IP3-gated Ca-channel type 3
  ITPR1 tetramer = complex of 4 ITPR1
  IP3-gated Ca-channel type 2 = complex of 4 ITPR2
  IP3-gated Ca-channel type 3 = complex of 4 ITPR3
Evidence (PubMed): 19249086, 18187424, 18596693
Next: step 12

(12) STIM1 Binds TRPC1
Inputs: TRPC1 [plasma membrane] + STIM1 Dimer [endoplasmic reticulum membrane]
Outputs: STIM1:TRPC1 [plasma membrane]
Where:
  STIM1:TRPC1 = complex of TRPC1, STIM1 Dimer
Evidence (PubMed): 18843204, 17486119, 22210847, 18420269, 16906149, 18326500, 11901194, 17224452, 21408196, 18995841
Next: step 13

(13) Calcium Influx via TRPC1
Inputs: Ca2+ [extracellular region]
Outputs: Ca2+ [cytosol]
Catalyst: STIM1:TRPC1 [plasma membrane], monoatomic cation channel activity (active unit: TRPC1)
Evidence (PubMed): 17486119, 22210847, 17224452, 18995841

(14) BLNK (SLP-65) Signalosome hydrolyzes phosphatidyinositol bisphosphate forming diacylglycerol and inositol-1,4,5-trisphosphate
Inputs: PIP2 [plasma membrane]
Outputs: DAG [plasma membrane] + IP3 [cytosol]
Catalyst: BLNK (SLP-65) Signalosome [plasma membrane], C-type glycerophospholipase activity (active unit: p-PLC gamma1,2) (EC 3.1.4.3)
Where:
  DAG = 1,2-diacyl-sn-glycerol
  BLNK (SLP-65) Signalosome = complex of p-Y753,Y759,Y1217-PLCG2:PIP3, NCK1, Antigen:p-BCR:p-SYK:p-BLNK:CIN85:GRB2:SOS1, VAV1, p-Y223,551-BTK:PIP3
  p-Y753,Y759,Y1217-PLCG2:PIP3 = complex of phospho-PLCG2 {O4'-phospho-L-tyrosine at 753, O4'-phospho-L-tyrosine at 759, O4'-phospho-L-tyrosine at 1217}, PIP3
  p-Y223,551-BTK:PIP3 = complex of p-Y223,Y551-BTK, PIP3
  p-Y223,Y551-BTK: with O4'-phospho-L-tyrosine at 223, O4'-phospho-L-tyrosine at 551
Evidence (PubMed): 1705565, 2011584, 1376928, 1599430, 12181444, 3500860, 1374290
Leads on, in another pathway, to: Protein Kinase C beta (PKC-beta, PRKCB) is activated (in Activation of NF-kappaB in B cells)

(15) The Immunoglobulin of the BCR binds antigen
Inputs: Antigen [extracellular region] + BCR [plasma membrane]
Outputs: Antigen:BCR [plasma membrane]
Where:
  BCR = complex of CD79A, CD79B, IgD
  Antigen:BCR = complex of Antigen, BCR
Evidence (PubMed): 4589993, 803528, 7592958, 7524079, 1375264, 20192804, 6335036, 2304550, 1081164, 2303036, 7927516

Members (25): A0A3Q1LKV0, BLNK, BTK, CD19, CD22, CD79A, CD79B, DAPP1, G5E513, GRB2, ITPR1, ITPR2, ITPR3, NCK1, PIK3AP1, PIK3CD, PIK3R1, PLCG2, PTPN6, SH3KBP1, SOS1, STIM1, SYK, TRPC1, VAV1